MapMan bin: RNA biosynthesis > RNA polymerase II-dependent transcription > RNA polymerase-II assembly and nuclear import > nuclear import factor (GPN1/QQT2)
Species: Oropetium thomaeum
Database: MapMan bin assignment (PLAZA 5.0)
Identifier: 15.3.1.3
Parent bin: RNA biosynthesis > RNA polymerase II-dependent transcription > RNA polymerase-II assembly and nuclear import

Genes assigned to this bin (1):
- Ot_Chr4_g01130
